AGORA2 uncultured Clostridium sp ERR1022467: Arginine and proline metabolism
Organism: uncultured Clostridium sp ERR1022467
17 reactions and 38 genes.

- N(2)-acetyl-L-ornithine + 2-Oxoglutarate <-> 2-acetamido-5-oxopentanoate + L-glutamate in the cytosol. acetylornithine transaminase (EC 2.6.1.11), encoded by uncultured_Clostridium_sp_ERR1022467.RAST.CDS.6800 or uncultured_Clostridium_sp_ERR1022467.RAST.CDS.5957 or uncultured_Clostridium_sp_ERR1022467.RAST.CDS.3253.
- ATP + L-glutamate -> ADP + L-Glutamate 5-phosphate in the cytosol. glutamate 5-kinase (EC 2.7.2.11), encoded by uncultured_Clostridium_sp_ERR1022467.RAST.CDS.5525 or uncultured_Clostridium_sp_ERR1022467.RAST.CDS.3101.
- L-Glutamate 5-phosphate + proton + Nicotinamide adenine dinucleotide phosphate - reduced <-> L-Glutamate 5-semialdehyde + Nicotinamide adenine dinucleotide phosphate + hydrogenphosphate in the cytosol. Glutamate-5-semialdehyde dehydrogenase, reversible (EC 1.2.1.41), encoded by uncultured_Clostridium_sp_ERR1022467.RAST.CDS.3102 or uncultured_Clostridium_sp_ERR1022467.RAST.CDS.5528.
- N(2)-acetyl-L-ornithine + L-glutamate <-> N-acetyl-L-glutamate(2-) + Ornithine in the cytosol. ornithine transacetylase (EC 2.3.1.35), encoded by uncultured_Clostridium_sp_ERR1022467.RAST.CDS.3251 or uncultured_Clostridium_sp_ERR1022467.RAST.CDS.6798.
- N-acetyl-L-glutamate(2-) + ATP -> N-acetyl-L-gamma-glutamyl phosphate(3-) + ADP in the cytosol. acetylglutamate kinase (EC 2.7.2.8), encoded by uncultured_Clostridium_sp_ERR1022467.RAST.CDS.3252 or uncultured_Clostridium_sp_ERR1022467.RAST.CDS.6799.
- S-Adenosyl-L-methionine + proton -> S-Adenosylmethioninamine + Carbon dioxide in the cytosol. Adenosylmethionine Decarboxylase (EC 4.1.1.50), encoded by uncultured_Clostridium_sp_ERR1022467.RAST.CDS.6592.
- L-arginine + proton -> agmatinium(2+) + Carbon dioxide in the cytosol. arginine decarboxylase (EC 4.1.1.19), encoded by uncultured_Clostridium_sp_ERR1022467.RAST.CDS.76 or uncultured_Clostridium_sp_ERR1022467.RAST.CDS.719.
- agmatinium(2+) + Water -> Putrescine + Urea in the cytosol. agmatinase (EC 3.5.3.11), encoded by uncultured_Clostridium_sp_ERR1022467.RAST.CDS.74.
- L-Aspartate 4-semialdehyde + Nicotinamide adenine dinucleotide phosphate - reduced + Putrescine <-> Carboxyspermidine + Water + Nicotinamide adenine dinucleotide phosphate in the cytosol. carboxyspermidine:NADP+ oxidoreductase (EC 1.5.1.43), encoded by uncultured_Clostridium_sp_ERR1022467.RAST.CDS.73.
- Carboxyspermidine + 2 proton -> Carbon dioxide + Spermidine in the cytosol. carboxyspermidine decarboxylase (EC 4.1.1, 4.1.1.96), encoded by uncultured_Clostridium_sp_ERR1022467.RAST.CDS.72.
- Water + 2 proton + Urea -> Carbon dioxide + 2 Ammonium in the cytosol. urease (EC 3.5.1.5), encoded by (uncultured_Clostridium_sp_ERR1022467.RAST.CDS.4742 and uncultured_Clostridium_sp_ERR1022467.RAST.CDS.4745 and uncultured_Clostridium_sp_ERR1022467.RAST.CDS.4743 and uncultured_Clostridium_sp_ERR1022467.RAST.CDS.4744) or (uncultured_Clostridium_sp_ERR1022467.RAST.CDS.4740 and uncultured_Clostridium_sp_ERR1022467.RAST.CDS.4741 and uncultured_Clostridium_sp_ERR1022467.RAST.CDS.4739).
- ATP + Carbon dioxide + Ammonium -> ADP + Carbamoyl phosphate + 2 proton in the cytosol. Carbamate kinase, encoded by uncultured_Clostridium_sp_ERR1022467.RAST.CDS.2847 or uncultured_Clostridium_sp_ERR1022467.RAST.CDS.8013.
- creatinine + Water + proton <-> N-Methylhydantoin + Ammonium in the cytosol. Creatinine iminohydrolase, encoded by uncultured_Clostridium_sp_ERR1022467.RAST.CDS.6253 or uncultured_Clostridium_sp_ERR1022467.RAST.CDS.7160.
- 4-hydroxy-2-oxoglutarate(2-) <-> glyoxylate + Pyruvate in the cytosol. 2-dehydro-3-deoxy-phosphogluconate aldolase (EC 4.1.2.14), encoded by (uncultured_Clostridium_sp_ERR1022467.RAST.CDS.4114 or uncultured_Clostridium_sp_ERR1022467.RAST.CDS.6496 or uncultured_Clostridium_sp_ERR1022467.RAST.CDS.3040 or uncultured_Clostridium_sp_ERR1022467.RAST.CDS.2530) and (uncultured_Clostridium_sp_ERR1022467.RAST.CDS.2530 or uncultured_Clostridium_sp_ERR1022467.RAST.CDS.3040 or uncultured_Clostridium_sp_ERR1022467.RAST.CDS.4114 or uncultured_Clostridium_sp_ERR1022467.RAST.CDS.6496).
- 5-Methylthioadenosine + Water -> 5-Methylthio-D-ribose + Adenine in the cytosol. methylthioadenosine nucleosidase (EC 3.2.2.16), encoded by (uncultured_Clostridium_sp_ERR1022467.RAST.CDS.3523 or uncultured_Clostridium_sp_ERR1022467.RAST.CDS.7625 or uncultured_Clostridium_sp_ERR1022467.RAST.CDS.893) and (uncultured_Clostridium_sp_ERR1022467.RAST.CDS.3523 or uncultured_Clostridium_sp_ERR1022467.RAST.CDS.7625 or uncultured_Clostridium_sp_ERR1022467.RAST.CDS.893).
- Nicotinamide adenine dinucleotide phosphate + L-proline <-> 1-Pyrroline-5-carboxylate + 2 proton + Nicotinamide adenine dinucleotide phosphate - reduced in the cytosol. L-ProlineNADP+ 5-oxidoreductase (EC 1.5.1.2), encoded by uncultured_Clostridium_sp_ERR1022467.RAST.CDS.8052 or uncultured_Clostridium_sp_ERR1022467.RAST.CDS.6405 or uncultured_Clostridium_sp_ERR1022467.RAST.CDS.7788.
- Nicotinamide adenine dinucleotide + L-proline -> 1-Pyrroline-5-carboxylate + 2 proton + Nicotinamide adenine dinucleotide - reduced in the cytosol. L-ProlineNAD+ 5-Oxidoreductase (EC 1.5.1.2, 1.5.99.8), encoded by uncultured_Clostridium_sp_ERR1022467.RAST.CDS.6405 or uncultured_Clostridium_sp_ERR1022467.RAST.CDS.7788 or uncultured_Clostridium_sp_ERR1022467.RAST.CDS.8052.